Riboflavin metabolism - Desulfovectis peckii JCM 17209
KEGG pathway dpk00740
Organism: Desulfovectis peckii JCM 17209
Projected from a reference pathway through KEGG orthologs, so not all of it need apply to this organism.
Only part of this genome's gene assignments is listed here.
Class: Metabolism > Metabolism of cofactors and vitamins

Reactions
  6,7-Dimethyl-8-(D-ribityl)lumazine => Riboflavin. 2 6,7-Dimethyl-8-(D-ribityl)lumazine <=> Riboflavin + 5-Amino-6-(1-D-ribitylamino)uracil (R00066, EC 2.5.1.9). Catalysed by riboflavin synthase: ribE_2 (JCM17209_13420).
